Organism: Desulfoplanes formicivorans. Proteins placed by automatic annotation (unreviewed entries).

Sub-pathway: (S)-dihydroorotate from bicarbonate
Step 1 of 3: carbamoyl-phosphate synthase (glutamine-hydrolyzing) (EC 6.3.5.5); glutaminase (EC 3.5.1.2). Genes: carA (DPF_1784, A0A194AK16)
  hydrogencarbonate + L-glutamine + 2 ATP + H2O = carbamoyl phosphate + L-glutamate + 2 ADP + phosphate + 2 H(+) [RHEA:18633]
  L-glutamine + H2O = L-glutamate + NH4(+) [RHEA:15889]
Step 1 of 3: carbamoyl-phosphate synthase (glutamine-hydrolyzing) (EC 6.3.5.5); carbamoyl-phosphate synthase (ammonia) (EC 6.3.4.16). Genes: carB (DPF_1386, A0A194AHI1)
  hydrogencarbonate + L-glutamine + 2 ATP + H2O = carbamoyl phosphate + L-glutamate + 2 ADP + phosphate + 2 H(+) [RHEA:18633]
  hydrogencarbonate + NH4(+) + 2 ATP = carbamoyl phosphate + 2 ADP + phosphate + 2 H(+) [RHEA:18029]
Step 2 of 3: aspartate carbamoyltransferase (EC 2.1.3.2). Genes: pyrB (DPF_1282, A0A194AII5)
  carbamoyl phosphate + L-aspartate = N-carbamoyl-L-aspartate + phosphate + H(+) [RHEA:20013]
Step 3 of 3: dihydroorotase (EC 3.5.2.3). Genes: pyrC (DPF_1281, A0A194AGW4)
  (S)-dihydroorotate + H2O = N-carbamoyl-L-aspartate + H(+) [RHEA:24296]

Sub-pathway: UMP from orotate
Step 1 of 2: orotate phosphoribosyltransferase (EC 2.4.2.10). Genes: pyrE (DPF_1260, A0A194AGU5)
  orotidine 5'-phosphate + diphosphate = orotate + 5-phospho-alpha-D-ribose 1-diphosphate [RHEA:10380]
Step 2 of 2: orotidine-5'-phosphate decarboxylase (EC 4.1.1.23). Genes: pyrF (DPF_0199, A0A194AFF7)
  orotidine 5'-phosphate + H(+) = UMP + CO2 [RHEA:11596]

Not placed at a step:
Member. Genes: pyrD (DPF_1126, A0A194AGG5)
  (S)-dihydroorotate + A = orotate + AH2 [RHEA:18073]

Pathway: UMP biosynthesis via de novo pathway (pyrimidine metabolism) in Desulfoplanes formicivorans.
